# Biosynthesis of unsaturated fatty acids - Roseicyclus marinus
KEGG pathway rmai01040
Organism: Roseicyclus marinus (Prokaryotes > Bacteria > Alphaproteobacteria > Roseicyclus)
Genes are placed on KEGG's reference pathway by orthology. The organism may not use every step.
Class: Metabolism > Lipid metabolism

Reactions:
Palmitoyl-CoA => Hexadecanoic acid. Palmitoyl-CoA + H2O <=> CoA + Hexadecanoic acid (R01274, EC 3.1.2.2, 3.1.2.-). Catalysed by acyl-CoA thioesterase I: MACH21_03680; acyl-CoA thioesterase: MACH21_23530.
